Fatty acid activation in Campylobacter helveticus ATCC 51209
Subsystem of EMBL GEMs Campylobacter helveticus ATCC 51209, a genome-scale metabolic model of Campylobacter helveticus ATCC 51209. It holds 3 reactions and 1 gene.
The model file names no subsystems; reactions are grouped by the subsystem or pathway that their identifiers have in BiGG, VMH, KEGG or MetaCyc, so a group may be only a fragment of its pathway.

1. Fatty acid  CoA ligase  hexadecanoate (FACOAL160), EC 6.2.1.3
   ATP + CoA + Hexadecanoate (n-C16:0) → AMP + Palmitoyl-CoA (n-C16:0CoA) + Diphosphate  (cytosol)
   Genes: CHELV3228_RS04315 [WP_082199691_1]

2. Fatty acid  CoA ligase  hexadecenoate (FACOAL161)
   ATP + CoA + Hexadecenoate (n-C16:1) → AMP + Hexadecenoyl-CoA (n-C16:1CoA) + Diphosphate  (cytosol)
   Genes: CHELV3228_RS04315 [WP_082199691_1]

3. Fatty acid  CoA ligase  octadecenoate (FACOAL181)
   ATP + CoA + Octadecenoate (n-C18:1) → AMP + Octadecenoyl-CoA (n-C18:1CoA) + Diphosphate  (cytosol)
   Genes: CHELV3228_RS04315 [WP_082199691_1]